Organism: Naumovozyma castellii. Proteins placed by automatic annotation (unreviewed entries).

Sub-pathway: (R)-lactate from methylglyoxal
Step 1 of 2: lactoylglutathione lyase (EC 4.4.1.5). Genes: NCAS0A04660 (NCAS_0A04660, G0V6D2)
  (R)-S-lactoylglutathione = methylglyoxal + glutathione [RHEA:19069]
Step 2 of 2: hydroxyacylglutathione hydrolase (EC 3.1.2.6). Genes: NCAS0G00670 (NCAS_0G00670, G0VHS0)
  an S-(2-hydroxyacyl)glutathione + H2O = a 2-hydroxy carboxylate + glutathione + H(+) [RHEA:21864]
  (R)-S-lactoylglutathione + H2O = (R)-lactate + glutathione + H(+) [RHEA:25245]

Pathway: methylglyoxal degradation (secondary metabolite metabolism) in Naumovozyma castellii.
